Pyruvate metabolism in Lysinimicrobium flavum NBRC 109391
Subsystem of EMBL GEMs Lysinimicrobium flavum NBRC 109391, a genome-scale metabolic model of Lysinimicrobium flavum NBRC 109391. It holds 9 reactions and 9 genes.
The model file names no subsystems; reactions are grouped by the subsystem or pathway that their identifiers have in BiGG, VMH, KEGG or MetaCyc, so a group may be only a fragment of its pathway.

1. Acetate kinase, EC 2.7.2.15
   Acetate + ATP <-> Acetyl phosphate + ADP  (cytosol)
   Genes: WP_062290760.1 or WP_062293798.1

2. Phosphotransacetylase, EC 2.3.1.8
   Acetyl-CoA + Phosphate <-> Acetyl phosphate + CoA  (cytosol)
   Genes: WP_062293795.1

3. Acetyl-CoA synthetase, EC 6.2.1.1
   Acetate + ATP + CoA -> Acetyl-CoA + AMP + Diphosphate  (cytosol)
   Genes: WP_062292937.1

4. Acetaldehyde dehydrogenase (acetylating), EC 1.2.1.10
   Acetaldehyde + CoA + NAD+ <-> Acetyl-CoA + H+ + NADH  (cytosol)
   Genes: WP_062287927.1

5. Aldose reductase (acetol)
   Acetol + H+ + NADPH -> (S)-Propane-1,2-diol + NADP+  (cytosol)

6. Oxaloacetate decarboxylase, EC 4.1.1.3
   H+ + Oxaloacetate -> CO2 + Pyruvate  (cytosol)
   Genes: WP_062289193.1

7. Pyruvate formate lyase, EC 2.3.1.54
   CoA + Pyruvate -> Acetyl-CoA + Formate  (cytosol)
   Genes: WP_082109891.1 or (WP_062287967.1 and WP_082109891.1)

8. Alcohol dehydrogenase  reverse rxn  acetaldehyde   ethanol, EC 1.1.1.71
   Acetaldehyde + H+ + NADH -> Ethanol + NAD+  (cytosol)
   Genes: WP_062288882.1

9. Alcohol dehydrogenase (ethanol), EC 1.1.1.71
   Ethanol + NAD+ <-> Acetaldehyde + H+ + NADH  (cytosol)
   Genes: WP_062288882.1

Genes: WP_062287927.1, WP_062290760.1, WP_062293798.1, WP_062292937.1, WP_062288882.1, WP_062289193.1, WP_082109891.1, WP_062287967.1, WP_062293795.1